EMBL GEMs Vibrio ezurae NBRC 102218: Glycerophospholipid metabolism
Organism: Vibrio ezurae NBRC 102218
141 reactions and 21 genes.
The model file names no subsystems; reactions are grouped by the subsystem or pathway that their identifiers have in BiGG, VMH, KEGG or MetaCyc, so a group may be only a fragment of its pathway.

- Dodecanoyl-ACP (n-C12:0ACP) + H+ + Phosphate => Acyl carrier protein + Dodecanoly-phosphate (n-C12:0) in the cytosol. Acyl-(acyl carrier protein):phosphate acyltransferase (C12:0), encoded by WP_017051317.1 and WP_021712558.1.
- Dodecanoly-phosphate (n-C12:0) + Glycerol 3-phosphate => 1-dodecanoyl-sn-glycerol 3-phosphate + H+ + Phosphate in the cytosol. Acyl-phosphate:glycerol-3-phosphate acyltransferase (C12:0), encoded by WP_021714340.1.
- 1-dodecanoyl-sn-glycerol 3-phosphate + Dodecanoyl-ACP (n-C12:0ACP) => Acyl carrier protein + 1,2-didodecanoyl-sn-glycerol 3-phosphate in the cytosol. 1-tetradecanoyl-sn-glycerol 3-phosphate O-acyltransferase (n-C12:0) (EC 2.3.1.51), encoded by WP_021712390.1 or WP_021714103.1.
- CTP + H+ + 1,2-didodecanoyl-sn-glycerol 3-phosphate => CDP-1,2-didodecanoylglycerol + Diphosphate in the cytosol. CDP-diacylglycerol synthetase (n-C12:0) (EC 2.7.7.41), encoded by WP_021712061.1.
- CDP-1,2-didodecanoylglycerol + Glycerol 3-phosphate => CMP + H+ + Phosphatidylglycerophosphate (didodecanoyl, n-C12:0) in the cytosol. Phosphatidylglycerol synthase (n-C12:0) (EC 2.7.8.5), encoded by WP_021713156.1.
- H2O + Phosphatidylglycerophosphate (didodecanoyl, n-C12:0) => Phosphatidylglycerol (didodecanoyl, n-C12:0) + Phosphate in the cytosol. Phosphatidylglycerol phosphate phosphatase (n-C14:0) (EC 3.1.3.27), encoded by WP_021712093.1 or WP_021713779.1.
- CDP-1,2-didodecanoylglycerol + L-Serine => CMP + H+ + Phosphatidylserine (didodecanoyl, n-C12:0) in the cytosol. Phosphatidylserine syntase (n-C12:0) (EC 2.7.8.8), encoded by WP_021715125.1.
- H+ + Phosphatidylserine (didodecanoyl, n-C12:0) => CO2 + Phosphatidylethanolamine (didodecanoyl, n-C12:0) in the cytosol. Phosphatidylserine decarboxylase (n-C12:0) (EC 4.1.1.65), encoded by WP_040891048.1.
- H2O + 1,2-didodecanoyl-sn-glycerol 3-phosphate => 1,2-Diacyl-sn-glycerol (didodecanoyl, n-C12:0) + Phosphate in the cytosol. Phosphatidate phosphatase (n-C12:0), encoded by WP_021713779.1.
- 1,2-Diacyl-sn-glycerol (didodecanoyl, n-C12:0) + ATP => ADP + H+ + 1,2-didodecanoyl-sn-glycerol 3-phosphate in the cytosol. Diacylglycerol kinase (n-C12:0), encoded by WP_021715064.1.
- Dodecanoly-phosphate (n-C12:0) + H2O => Dodecanoate (n-C12:0) + 2 H+ + Phosphate in the cytosol. Acylphosphatase (C12:0), encoded by WP_021713145.1.
- H+ + Myristoyl-ACP (n-C14:0ACP) + Phosphate => Acyl carrier protein + Tetradecanoyl-phosphate (n-C14:0) in the cytosol. Acyl-(acyl carrier protein):phosphate acyltransferase (C14:0), encoded by WP_017051317.1 and WP_021712558.1.
- Glycerol 3-phosphate + Tetradecanoyl-phosphate (n-C14:0) => 1-tetradecanoyl-sn-glycerol 3-phosphate + H+ + Phosphate in the cytosol. Acyl-phosphate:glycerol-3-phosphate acyltransferase (C14:0), encoded by WP_021714340.1.
- 1-tetradecanoyl-sn-glycerol 3-phosphate + Myristoyl-ACP (n-C14:0ACP) => Acyl carrier protein + 1,2-ditetradecanoyl-sn-glycerol 3-phosphate in the cytosol. 1-tetradecanoyl-sn-glycerol 3-phosphate O-acyltransferase (n-C14:0) (EC 2.3.1.51), encoded by WP_021712390.1 or WP_021714103.1.
- CTP + H+ + 1,2-ditetradecanoyl-sn-glycerol 3-phosphate => CDP-1,2-ditetradecanoylglycerol + Diphosphate in the cytosol. CDP-diacylglycerol synthetase (n-C14:0) (EC 2.7.7.41), encoded by WP_021712061.1.
- CDP-1,2-ditetradecanoylglycerol + Glycerol 3-phosphate => CMP + H+ + Phosphatidylglycerophosphate (ditetradecanoyl, n-C14:0) in the cytosol. Phosphatidylglycerol synthase (n-C14:0), encoded by WP_021713156.1.
- H2O + Phosphatidylglycerophosphate (ditetradecanoyl, n-C14:0) => Phosphatidylglycerol (ditetradecanoyl, n-C14:0) + Phosphate in the cytosol. Phosphatidylglycerol phosphate phosphatase (n-C14:0), encoded by WP_021712093.1 or WP_021713779.1.
- CDP-1,2-ditetradecanoylglycerol + L-Serine => CMP + H+ + Phosphatidylserine (ditetradecanoyl, n-C14:0) in the cytosol. Phosphatidylserine syntase (n-C14:0), encoded by WP_021715125.1.
- H+ + Phosphatidylserine (ditetradecanoyl, n-C14:0) => CO2 + Phosphatidylethanolamine (ditetradecanoyl, n-C14:0) in the cytosol. Phosphatidylserine decarboxylase (n-C14:0), encoded by WP_040891048.1.
- H2O + 1,2-ditetradecanoyl-sn-glycerol 3-phosphate => 1,2-Diacyl-sn-glycerol (ditetradecanoyl, n-C14:0) + Phosphate in the cytosol. Phosphatidate phosphatase (n-C14:0), encoded by WP_021713779.1.
- 1,2-Diacyl-sn-glycerol (ditetradecanoyl, n-C14:0) + ATP => ADP + H+ + 1,2-ditetradecanoyl-sn-glycerol 3-phosphate in the cytosol. Diacylglycerol kinase (n-C14:0), encoded by WP_021715064.1.
- H2O + Tetradecanoyl-phosphate (n-C14:0) => 2 H+ + Phosphate + Tetradecanoate (n-C14:0) in the cytosol. Acylphosphatase (C14:0), encoded by WP_021713145.1.
- H+ + Phosphate + Cis-tetradec-7-enoyl-[acyl-carrier protein] (n-C14:1) => Acyl carrier protein + Tetradecanoyl-phosphate (n-C14:1) in the cytosol. Acyl-(acyl carrier protein):phosphate acyltransferase (C14:1), encoded by WP_017051317.1 and WP_021712558.1.
- Glycerol 3-phosphate + Tetradecanoyl-phosphate (n-C14:1) => 1-tetradec-7-enoyl-sn-glycerol 3-phosphate + H+ + Phosphate in the cytosol. Acyl-phosphate:glycerol-3-phosphate acyltransferase (C14:1), encoded by WP_021714340.1.
- 1-tetradec-7-enoyl-sn-glycerol 3-phosphate + Cis-tetradec-7-enoyl-[acyl-carrier protein] (n-C14:1) => Acyl carrier protein + 1,2-ditetradec-7-enoyl-sn-glycerol 3-phosphate in the cytosol. 1-tetradec-7-enoyl-sn-glycerol 3-phosphate O-acyltransferase (n-C14:1) (EC 2.3.1.51), encoded by WP_021712390.1 or WP_021714103.1.
- CTP + H+ + 1,2-ditetradec-7-enoyl-sn-glycerol 3-phosphate => CDP-1,2-ditetradec-7-enoylglycerol + Diphosphate in the cytosol. CDP-diacylglycerol synthetase (n-C14:1) (EC 2.7.7.41), encoded by WP_021712061.1.
- CDP-1,2-ditetradec-7-enoylglycerol + Glycerol 3-phosphate => CMP + H+ + Phosphatidylglycerophosphate (ditetradec-7-enoyl, n-C14:1) in the cytosol. Phosphatidylglycerol synthase (n-C14:1), encoded by WP_021713156.1.
- H2O + Phosphatidylglycerophosphate (ditetradec-7-enoyl, n-C14:1) => Phosphatidylglycerol (ditetradec-7-enoyl, n-C14:1) + Phosphate in the cytosol. Phosphatidylglycerol phosphate phosphatase (n-C14:1), encoded by WP_021712093.1 or WP_021713779.1.
- CDP-1,2-ditetradec-7-enoylglycerol + L-Serine => CMP + H+ + Phosphatidylserine (ditetradec-7-enoyl, n-C14:1) in the cytosol. Phosphatidylserine syntase (n-C14:1), encoded by WP_021715125.1.
- H+ + Phosphatidylserine (ditetradec-7-enoyl, n-C14:1) => CO2 + Phosphatidylethanolamine (ditetradec-7-enoyl, n-C14:1) in the cytosol. Phosphatidylserine decarboxylase (n-C14:1), encoded by WP_040891048.1.
- H2O + 1,2-ditetradec-7-enoyl-sn-glycerol 3-phosphate => 1,2-Diacyl-sn-glycerol (ditetradec-7-enoyl, n-C14:1) + Phosphate in the cytosol. Phosphatidate phosphatase (n-C14:1), encoded by WP_021713779.1.
- 1,2-Diacyl-sn-glycerol (ditetradec-7-enoyl, n-C14:1) + ATP => ADP + H+ + 1,2-ditetradec-7-enoyl-sn-glycerol 3-phosphate in the cytosol. Diacylglycerol kinase (n-C14:1), encoded by WP_021715064.1.
- H2O + Tetradecanoyl-phosphate (n-C14:1) => 2 H+ + Phosphate + Tetradecenoate (n-C14:1) in the cytosol. Acylphosphatase (C14:1), encoded by WP_021713145.1.
- H+ + Palmitoyl-ACP (n-C16:0ACP) + Phosphate => Acyl carrier protein + Hexadecanoyl-phosphate (n-C16:0) in the cytosol. Acyl-(acyl carrier protein):phosphate acyltransferase (C16:0), encoded by WP_017051317.1 and WP_021712558.1.
- Glycerol 3-phosphate + Hexadecanoyl-phosphate (n-C16:0) => 1-hexadecanoyl-sn-glycerol 3-phosphate + H+ + Phosphate in the cytosol. Acyl-phosphate:glycerol-3-phosphate acyltransferase (C16:0), encoded by WP_021714340.1.
- 1-hexadecanoyl-sn-glycerol 3-phosphate + Palmitoyl-ACP (n-C16:0ACP) => Acyl carrier protein + 1,2-dihexadecanoyl-sn-glycerol 3-phosphate in the cytosol. 1-hexadecanoyl-sn-glycerol 3-phosphate O-acyltransferase (n-C16:0) (EC 2.3.1.51), encoded by WP_021712390.1 or WP_021714103.1.
- CTP + H+ + 1,2-dihexadecanoyl-sn-glycerol 3-phosphate => CDP-1,2-dihexadecanoylglycerol + Diphosphate in the cytosol. CDP-diacylglycerol synthetase (n-C16:0) (EC 2.7.7.41), encoded by WP_021712061.1.
- CDP-1,2-dihexadecanoylglycerol + Glycerol 3-phosphate => CMP + H+ + Phosphatidylglycerophosphate (dihexadecanoyl, n-C16:0) in the cytosol. Phosphatidylglycerol synthase (n-C16:0) (EC 2.7.8.5), encoded by WP_021713156.1.
- H2O + Phosphatidylglycerophosphate (dihexadecanoyl, n-C16:0) => Phosphatidylglycerol (dihexadecanoyl, n-C16:0) + Phosphate in the cytosol. Phosphatidylglycerol phosphate phosphatase (n-C16:0) (EC 3.1.3.27), encoded by WP_021712093.1 or WP_021713779.1.
- CDP-1,2-dihexadecanoylglycerol + L-Serine => CMP + H+ + Phosphatidylserine (dihexadecanoyl, n-C16:0) in the cytosol. Phosphatidylserine syntase (n-C16:0) (EC 2.7.8.8), encoded by WP_021715125.1.
- H+ + Phosphatidylserine (dihexadecanoyl, n-C16:0) => CO2 + Phosphatidylethanolamine (dihexadecanoyl, n-C16:0) in the cytosol. Phosphatidylserine decarboxylase (n-C16:0) (EC 4.1.1.65), encoded by WP_040891048.1.
- H2O + 1,2-dihexadecanoyl-sn-glycerol 3-phosphate => 1,2-Diacyl-sn-glycerol (dihexadecanoyl, n-C16:0) + Phosphate in the cytosol. Phosphatidate phosphatase (n-C16:0) (EC 3.1.3.4), encoded by WP_021713779.1.
- 1,2-Diacyl-sn-glycerol (dihexadecanoyl, n-C16:0) + ATP => ADP + H+ + 1,2-dihexadecanoyl-sn-glycerol 3-phosphate in the cytosol. Diacylglycerol kinase (n-C16:0) (EC 2.7.1.107), encoded by WP_021715064.1.
- H2O + Hexadecanoyl-phosphate (n-C16:0) => 2 H+ + Hexadecanoate (n-C16:0) + Phosphate in the cytosol. Acylphosphatase (C16:0), encoded by WP_021713145.1.
- H+ + Cis-hexadec-9-enoyl-[acyl-carrier protein] (n-C16:1) + Phosphate => Acyl carrier protein + Hexadecanoyl-phosphate (n-C16:1) in the cytosol. Acyl-(acyl carrier protein):phosphate acyltransferase (C16:1), encoded by WP_017051317.1 and WP_021712558.1.
- Glycerol 3-phosphate + Hexadecanoyl-phosphate (n-C16:1) => 1-hexadec-9-enoyl-sn-glycerol 3-phosphate + H+ + Phosphate in the cytosol. Acyl-phosphate:glycerol-3-phosphate acyltransferase (C16:1), encoded by WP_021714340.1.
- 1-hexadec-9-enoyl-sn-glycerol 3-phosphate + Cis-hexadec-9-enoyl-[acyl-carrier protein] (n-C16:1) => Acyl carrier protein + 1,2-dihexadec-9-enoyl-sn-glycerol 3-phosphate in the cytosol. 1-hexadec-7-enoyl-sn-glycerol 3-phosphate O-acyltransferase (n-C16:1) (EC 2.3.1.51), encoded by WP_021712390.1 or WP_021714103.1.
- CTP + H+ + 1,2-dihexadec-9-enoyl-sn-glycerol 3-phosphate => CDP-1,2-dihexadec-9-enoylglycerol + Diphosphate in the cytosol. CDP-diacylglycerol synthetase (n-C16:1) (EC 2.7.7.41), encoded by WP_021712061.1.
- CDP-1,2-dihexadec-9-enoylglycerol + Glycerol 3-phosphate => CMP + H+ + Phosphatidylglycerophosphate (dihexadec-9-enoyl, n-C16:1) in the cytosol. Phosphatidylglycerol synthase (n-C16:1) (EC 2.7.8.5), encoded by WP_021713156.1.
- H2O + Phosphatidylglycerophosphate (dihexadec-9-enoyl, n-C16:1) => Phosphatidylglycerol (dihexadec-9-enoyl, n-C16:1) + Phosphate in the cytosol. Phosphatidylglycerol phosphate phosphatase (n-C16:1) (EC 3.1.3.27), encoded by WP_021712093.1 or WP_021713779.1.
- CDP-1,2-dihexadec-9-enoylglycerol + L-Serine => CMP + H+ + Phosphatidylserine (dihexadec-9-enoyl, n-C16:1) in the cytosol. Phosphatidylserine syntase (n-C16:1) (EC 2.7.8.8), encoded by WP_021715125.1.
- H+ + Phosphatidylserine (dihexadec-9-enoyl, n-C16:1) => CO2 + Phosphatidylethanolamine (dihexadec-9enoyl, n-C16:1) in the cytosol. Phosphatidylserine decarboxylase (n-C16:1) (EC 4.1.1.65), encoded by WP_040891048.1.
- H2O + 1,2-dihexadec-9-enoyl-sn-glycerol 3-phosphate => 1,2-Diacyl-sn-glycerol (dihexadec-9-enoyl, n-C16:1) + Phosphate in the cytosol. Phosphatidate phosphatase (n-C16:1), encoded by WP_021713779.1.
- 1,2-Diacyl-sn-glycerol (dihexadec-9-enoyl, n-C16:1) + ATP => ADP + H+ + 1,2-dihexadec-9-enoyl-sn-glycerol 3-phosphate in the cytosol. Diacylglycerol kinase (n-C16:1), encoded by WP_021715064.1.
- H2O + Hexadecanoyl-phosphate (n-C16:1) => 2 H+ + Hexadecenoate (n-C16:1) + Phosphate in the cytosol. Acylphosphatase (C16:1), encoded by WP_021713145.1.
- H+ + Octadecanoyl-ACP (n-C18:0ACP) + Phosphate => Acyl carrier protein + Octadecanoyl-phosphate (n-C18:0) in the cytosol. Acyl-(acyl carrier protein):phosphate acyltransferase (C18:0), encoded by WP_017051317.1 and WP_021712558.1.
- Glycerol 3-phosphate + Octadecanoyl-phosphate (n-C18:0) => 1-octadecanoyl-sn-glycerol 3-phosphate + H+ + Phosphate in the cytosol. Acyl-phosphate:glycerol-3-phosphate acyltransferase (C18:0), encoded by WP_021714340.1.
- 1-octadecanoyl-sn-glycerol 3-phosphate + Octadecanoyl-ACP (n-C18:0ACP) => Acyl carrier protein + 1,2-dioctadecanoyl-sn-glycerol 3-phosphate in the cytosol. 1-octadecanoyl-sn-glycerol 3-phosphate O-acyltransferase (n-C18:0) (EC 2.3.1.51), encoded by WP_021712390.1 or WP_021714103.1.
- CTP + H+ + 1,2-dioctadecanoyl-sn-glycerol 3-phosphate => CDP-1,2-dioctadecanoylglycerol + Diphosphate in the cytosol. CDP-diacylglycerol synthetase (n-C18:0) (EC 2.7.7.41), encoded by WP_021712061.1.
- CDP-1,2-dioctadecanoylglycerol + Glycerol 3-phosphate => CMP + H+ + Phosphatidylglycerophosphate (dioctadecanoyl, n-C18:0) in the cytosol. Phosphatidylglycerol synthase (n-C18:0) (EC 2.7.8.5), encoded by WP_021713156.1.
- H2O + Phosphatidylglycerophosphate (dioctadecanoyl, n-C18:0) => Phosphatidylglycerol (dioctadecanoyl, n-C18:0) + Phosphate in the cytosol. Phosphatidylglycerol phosphate phosphatase (n-C18:0) (EC 3.1.3.27), encoded by WP_021712093.1 or WP_021713779.1.
- CDP-1,2-dioctadecanoylglycerol + L-Serine => CMP + H+ + Phosphatidylserine (dioctadecanoyl, n-C18:0) in the cytosol. Phosphatidylserine syntase (n-C18:0) (EC 2.7.8.8), encoded by WP_021715125.1.
- H+ + Phosphatidylserine (dioctadecanoyl, n-C18:0) => CO2 + Phosphatidylethanolamine (dioctadecanoyl, n-C18:0) in the cytosol. Phosphatidylserine decarboxylase (n-C18:0) (EC 4.1.1.65), encoded by WP_040891048.1.
- H2O + 1,2-dioctadecanoyl-sn-glycerol 3-phosphate => 1,2-Diacyl-sn-glycerol (dioctadecanoyl, n-C18:0) + Phosphate in the cytosol. Phosphatidate phosphatase (n-C18:0), encoded by WP_021713779.1.
- 1,2-Diacyl-sn-glycerol (dioctadecanoyl, n-C18:0) + ATP => ADP + H+ + 1,2-dioctadecanoyl-sn-glycerol 3-phosphate in the cytosol. Diacylglycerol kinase (n-C18:0), encoded by WP_021715064.1.
- H2O + Octadecanoyl-phosphate (n-C18:0) => 2 H+ + Octadecanoate (n-C18:0) + Phosphate in the cytosol. Acylphosphatase (C18:0), encoded by WP_021713145.1.
- H+ + Cis-octadec-11-enoyl-[acyl-carrier protein] (n-C18:1) + Phosphate => Acyl carrier protein + Octadecanoyl-phosphate (n-C18:1) in the cytosol. Acyl-(acyl carrier protein):phosphate acyltransferase (C18:1), encoded by WP_017051317.1 and WP_021712558.1.
- Glycerol 3-phosphate + Octadecanoyl-phosphate (n-C18:1) => 1-octadec-11-enoyl-sn-glycerol 3-phosphate + H+ + Phosphate in the cytosol. Acyl-phosphate:glycerol-3-phosphate acyltransferase (C18:1), encoded by WP_021714340.1.
- 1-octadec-11-enoyl-sn-glycerol 3-phosphate + Cis-octadec-11-enoyl-[acyl-carrier protein] (n-C18:1) => Acyl carrier protein + 1,2-dioctadec-11-enoyl-sn-glycerol 3-phosphate in the cytosol. 1-octadec-7-enoyl-sn-glycerol 3-phosphate O-acyltransferase (n-C18:1) (EC 2.3.1.51), encoded by WP_021712390.1 or WP_021714103.1.
- CTP + H+ + 1,2-dioctadec-11-enoyl-sn-glycerol 3-phosphate => CDP-1,2-dioctadec-11-enoylglycerol + Diphosphate in the cytosol. CDP-diacylglycerol synthetase (n-C18:1) (EC 2.7.7.41), encoded by WP_021712061.1.
- CDP-1,2-dioctadec-11-enoylglycerol + Glycerol 3-phosphate => CMP + H+ + Phosphatidylglycerophosphate (dioctadec-11-enoyl, n-C18:1) in the cytosol. Phosphatidylglycerol synthase (n-C18:1) (EC 2.7.8.5), encoded by WP_021713156.1.
- H2O + Phosphatidylglycerophosphate (dioctadec-11-enoyl, n-C18:1) => Phosphatidylglycerol (dioctadec-11-enoyl, n-C18:1) + Phosphate in the cytosol. Phosphatidylglycerol phosphate phosphatase (n-C18:1) (EC 3.1.3.27), encoded by WP_021712093.1 or WP_021713779.1.
- CDP-1,2-dioctadec-11-enoylglycerol + L-Serine => CMP + H+ + Phosphatidylserine (dioctadec-11-enoyl, n-C18:1) in the cytosol. Phosphatidylserine syntase (n-C18:1) (EC 2.7.8.8), encoded by WP_021715125.1.
- H+ + Phosphatidylserine (dioctadec-11-enoyl, n-C18:1) => CO2 + Phosphatidylethanolamine (dioctadec-11-enoyl, n-C18:1) in the cytosol. Phosphatidylserine decarboxylase (n-C18:1) (EC 4.1.1.65), encoded by WP_040891048.1.
- H2O + 1,2-dioctadec-11-enoyl-sn-glycerol 3-phosphate => 1,2-Diacyl-sn-glycerol (dioctadec-11-enoyl, n-C18:1) + Phosphate in the cytosol. Phosphatidate phosphatase (n-C18:1), encoded by WP_021713779.1.
- 1,2-Diacyl-sn-glycerol (dioctadec-11-enoyl, n-C18:1) + ATP => ADP + H+ + 1,2-dioctadec-11-enoyl-sn-glycerol 3-phosphate in the cytosol. Diacylglycerol kinase (n-C18:1), encoded by WP_021715064.1.
- H2O + Octadecanoyl-phosphate (n-C18:1) => 2 H+ + Octadecenoate (n-C18:1) + Phosphate in the cytosol. Acylphosphatase (C18:1), encoded by WP_021713145.1.
- Dihydroxyacetone phosphate + H+ + NADPH => Glycerol 3-phosphate + NADP+ in the cytosol. Glycerol-3-phosphate dehydrogenase (NADP) (EC 1.1.1.94), encoded by WP_040891044.1.
- Dodecanoyl-ACP (n-C12:0ACP) + Glycerol 3-phosphate => 1-dodecanoyl-sn-glycerol 3-phosphate + Acyl carrier protein in the cytosol. Glycerol-3-phosphate acyltransferase (C12:0) (EC 2.3.1.15), encoded by WP_021715063.1 or (WP_017051317.1 and WP_021715063.1).
- Glycerol 3-phosphate + Myristoyl-ACP (n-C14:0ACP) => 1-tetradecanoyl-sn-glycerol 3-phosphate + Acyl carrier protein in the cytosol. Glycerol-3-phosphate acyltransferase (C14:0) (EC 2.3.1.15), encoded by WP_021715063.1 or (WP_017051317.1 and WP_021715063.1).
- Glycerol 3-phosphate + Cis-tetradec-7-enoyl-[acyl-carrier protein] (n-C14:1) => 1-tetradec-7-enoyl-sn-glycerol 3-phosphate + Acyl carrier protein in the cytosol. Glycerol-3-phosphate acyltransferase (C14:1) (EC 2.3.1.15), encoded by WP_021715063.1 or (WP_017051317.1 and WP_021715063.1).
- Glycerol 3-phosphate + Palmitoyl-ACP (n-C16:0ACP) => 1-hexadecanoyl-sn-glycerol 3-phosphate + Acyl carrier protein in the cytosol. Glycerol-3-phosphate acyltransferase (C16:0) (EC 2.3.1.15), encoded by WP_021715063.1 or (WP_017051317.1 and WP_021715063.1).
- Glycerol 3-phosphate + Cis-hexadec-9-enoyl-[acyl-carrier protein] (n-C16:1) => 1-hexadec-9-enoyl-sn-glycerol 3-phosphate + Acyl carrier protein in the cytosol. Glycerol-3-phosphate acyltransferase (C16:1) (EC 2.3.1.15), encoded by WP_021715063.1 or (WP_017051317.1 and WP_021715063.1).
- Glycerol 3-phosphate + Octadecanoyl-ACP (n-C18:0ACP) => 1-octadecanoyl-sn-glycerol 3-phosphate + Acyl carrier protein in the cytosol. Glycerol-3-phosphate acyltransferase (C18:0) (EC 2.3.1.15), encoded by WP_021715063.1 or (WP_017051317.1 and WP_021715063.1).
- Glycerol 3-phosphate + Cis-octadec-11-enoyl-[acyl-carrier protein] (n-C18:1) => 1-octadec-11-enoyl-sn-glycerol 3-phosphate + Acyl carrier protein in the cytosol. Glycerol-3-phosphate acyltransferase (C18:1) (EC 2.3.1.15), encoded by WP_021715063.1 or (WP_017051317.1 and WP_021715063.1).
- Sn-Glycero-3-phosphocholine + H2O => Choline + Glycerol 3-phosphate + H+ in the cytosol. Glycerophosphodiester phosphodiesterase (Glycerophosphocholine) (EC 3.1.4.46), encoded by WP_021714111.1 or WP_021714576.1.
- Glycerophosphoserine + H2O => Glycerol 3-phosphate + H+ + L-Serine in the cytosol. Glycerophosphodiester phosphodiesterase (Glycerophosphoserine) (EC 3.1.4.46), encoded by WP_021714111.1.
- Glycerophosphoglycerol + H2O => Glycerol + Glycerol 3-phosphate + H+ in the cytosol. Glycerophosphodiester phosphodiesterase (Glycerophosphoglycerol) (EC 3.1.4.46), encoded by WP_021714111.1 or WP_021714576.1.
- Sn-Glycero-3-phospho-1-inositol + H2O => Glycerol 3-phosphate + H+ + Myo-Inositol in the cytosol. Glycerophosphodiester phosphodiesterase (Glycerophosphoinositol) (EC 3.1.4.44), encoded by WP_021714111.1.
- 2-Acyl-sn-glycero-3-phosphoethanolamine (n-C16:0) + H2O => Sn-Glycero-3-phosphoethanolamine + H+ + Hexadecanoate (n-C16:0) in the cytosol. Lysophospholipase L2 (2-acylglycerophosphoethanolamine, n-C16:0) (EC 3.1.1.5), encoded by WP_021714160.1.
- Sn-Glycero-3-phosphoethanolamine + H2O => Ethanolamine + Glycerol 3-phosphate + H+ in the cytosol. Glycerophosphodiester phosphodiesterase (Glycerophosphoethanolamine) (EC 3.1.4.46), encoded by WP_021714111.1 or WP_021714327.1 or WP_021714576.1.
- 2-Acyl-sn-glycero-3-phosphoethanolamine (n-C18:0) + H2O => Sn-Glycero-3-phosphoethanolamine + H+ + Octadecanoate (n-C18:0) in the cytosol. Lysophospholipase L2 (2-acylglycerophosphoethanolamine, n-C18:0) (EC 3.1.1.5), encoded by WP_021714160.1.
- H2O + Phosphatidylglycerophosphate (didodecanoyl, n-C12:0) => Phosphatidylglycerol (didodecanoyl, n-C12:0) + Phosphate in the periplasm. Phosphatidylglycerol phosphate phosphatase (periplasm, n-C14:0) (EC 3.1.3.27), encoded by WP_021712093.1 or WP_021713779.1.
- 2 Phosphatidylglycerol (didodecanoyl, n-C12:0) <=> Cardiolipin (tetradodecanoyl, n-C12:0) + Glycerol in the periplasm. Cardiolipin synthase (periplasmic, n-C12:0), encoded by WP_021713105.1.
- Cardiolipin (tetradodecanoyl, n-C12:0) + H2O => H+ + 1,2-didodecanoyl-sn-glycerol 3-phosphate + Phosphatidylglycerol (didodecanoyl, n-C12:0) in the periplasm. Cardiolipin hydrolase (periplasm, n-C12:0), no gene assigned.
- H2O + 1,2-didodecanoyl-sn-glycerol 3-phosphate => 1-dodecanoyl-sn-glycerol 3-phosphate + Dodecanoate (n-C12:0) + H+ in the periplasm. Phospholipase A2 (phosphatidate, n-C12:0) (periplasm) (EC 3.1.1.4), no gene assigned.
- 1-dodecanoyl-sn-glycerol 3-phosphate + H2O => Dodecanoate (n-C12:0) + Glycerol 3-phosphate + H+ in the periplasm. Lysophospholipase L1 (2-acylglycerophosphotidate, n-C12:0) (periplasm) (EC 3.1.1.5), encoded by WP_021713790.1.
- 2 Phosphatidylglycerol (ditetradecanoyl, n-C14:0) <=> Cardiolipin (tetratetradecanoyl, n-C14:0) + Glycerol in the periplasm. Cardiolipin synthase (periplasmic, n-C14:0), encoded by WP_021713105.1.
- Cardiolipin (tetratetradecanoyl, n-C14:0) + H2O => H+ + 1,2-ditetradecanoyl-sn-glycerol 3-phosphate + Phosphatidylglycerol (ditetradecanoyl, n-C14:0) in the periplasm. Cardiolipin hydrolase (periplasm, n-C14:0), no gene assigned.
- H2O + 1,2-ditetradecanoyl-sn-glycerol 3-phosphate => 1-tetradecanoyl-sn-glycerol 3-phosphate + H+ + Tetradecanoate (n-C14:0) in the periplasm. Phospholipase A2 (phosphatidate, n-C14:0) (periplasm) (EC 3.1.1.4), no gene assigned.
- 1-tetradecanoyl-sn-glycerol 3-phosphate + H2O => Glycerol 3-phosphate + H+ + Tetradecanoate (n-C14:0) in the periplasm. Lysophospholipase L1 (2-acylglycerophosphotidate, n-C14:0) (periplasm) (EC 3.1.1.5), encoded by WP_021713790.1.
- 2 Phosphatidylglycerol (ditetradec-7-enoyl, n-C14:1) <=> Cardiolipin (tetratetradec-7-enoyl, n-C14:1) + Glycerol in the periplasm. Cardiolipin synthase (periplasmic, n-C14:1), encoded by WP_021713105.1.
- Cardiolipin (tetratetradec-7-enoyl, n-C14:1) + H2O => H+ + 1,2-ditetradec-7-enoyl-sn-glycerol 3-phosphate + Phosphatidylglycerol (ditetradec-7-enoyl, n-C14:1) in the periplasm. Cardiolipin hydrolase (periplasm, n-C14:1), no gene assigned.
- H2O + 1,2-ditetradec-7-enoyl-sn-glycerol 3-phosphate => 1-tetradec-7-enoyl-sn-glycerol 3-phosphate + H+ + Tetradecenoate (n-C14:1) in the periplasm. Phospholipase A2 (phosphatidate, n-C14:1) (periplasm) (EC 3.1.1.4), no gene assigned.
- 1-tetradec-7-enoyl-sn-glycerol 3-phosphate + H2O => Glycerol 3-phosphate + H+ + Tetradecenoate (n-C14:1) in the periplasm. Lysophospholipase L1 (2-acylglycerophosphotidate, n-C14:1) (periplasm) (EC 3.1.1.5), encoded by WP_021713790.1.
- 2 Phosphatidylglycerol (dihexadecanoyl, n-C16:0) <=> Cardiolipin (tetrahexadecanoyl, n-C16:0) + Glycerol in the periplasm. Cardiolipin synthase (periplasmic, n-C16:0), encoded by WP_021713105.1.
- Cardiolipin (tetrahexadecanoyl, n-C16:0) + H2O => H+ + 1,2-dihexadecanoyl-sn-glycerol 3-phosphate + Phosphatidylglycerol (dihexadecanoyl, n-C16:0) in the periplasm. Cardiolipin hydrolase (periplasm, n-C16:0), no gene assigned.
- H2O + 1,2-dihexadecanoyl-sn-glycerol 3-phosphate => 1-hexadecanoyl-sn-glycerol 3-phosphate + H+ + Hexadecanoate (n-C16:0) in the periplasm. Phospholipase A2 (phosphatidate, n-C16:0) (periplasm) (EC 3.1.1.4), no gene assigned.
- 1-hexadecanoyl-sn-glycerol 3-phosphate + H2O => Glycerol 3-phosphate + H+ + Hexadecanoate (n-C16:0) in the periplasm. Lysophospholipase L1 (2-acylglycerophosphotidate, n-C16:0) (periplasm) (EC 3.1.1.5), encoded by WP_021713790.1.
- 2 Phosphatidylglycerol (dihexadec-9-enoyl, n-C16:1) <=> Cardiolipin (tetrahexadec-9-enoyl, n-C16:1) + Glycerol in the periplasm. Cardiolipin synthase (periplasmic, n-C16:1), encoded by WP_021713105.1.
- Cardiolipin (tetrahexadec-9-enoyl, n-C16:1) + H2O => H+ + 1,2-dihexadec-9-enoyl-sn-glycerol 3-phosphate + Phosphatidylglycerol (dihexadec-9-enoyl, n-C16:1) in the periplasm. Cardiolipin hydrolase (periplasm, n-C16:1), no gene assigned.
- H2O + 1,2-dihexadec-9-enoyl-sn-glycerol 3-phosphate => 1,2-Diacyl-sn-glycerol (dihexadec-9-enoyl, n-C16:1) + Phosphate in the periplasm. Phosphatidate phosphatase (periplasmic, n-C16:1), encoded by WP_021713779.1.
- H2O + 1,2-dihexadec-9-enoyl-sn-glycerol 3-phosphate => 1-hexadec-9-enoyl-sn-glycerol 3-phosphate + H+ + Hexadecenoate (n-C16:1) in the periplasm. Phospholipase A2 (phosphatidate, n-C16:1) (periplasm), no gene assigned.
- 1-hexadec-9-enoyl-sn-glycerol 3-phosphate + H2O => Glycerol 3-phosphate + H+ + Hexadecenoate (n-C16:1) in the periplasm. Lysophospholipase L1 (2-acylglycerophosphotidate, n-C16:1) (periplasm), encoded by WP_021713790.1.
- 2 Phosphatidylglycerol (dioctadecanoyl, n-C18:0) <=> Cardiolipin (tetraoctadecanoyl, n-C18:0) + Glycerol in the periplasm. Cardiolipin synthase (periplasmic, n-C18:0), encoded by WP_021713105.1.
- Cardiolipin (tetraoctadecanoyl, n-C18:0) + H2O => H+ + 1,2-dioctadecanoyl-sn-glycerol 3-phosphate + Phosphatidylglycerol (dioctadecanoyl, n-C18:0) in the periplasm. Cardiolipin hydrolase (periplasm, n-C18:0), no gene assigned.
- H2O + 1,2-dioctadecanoyl-sn-glycerol 3-phosphate => 1-octadecanoyl-sn-glycerol 3-phosphate + H+ + Octadecanoate (n-C18:0) in the periplasm. Phospholipase A2 (phosphatidate, n-C18:0) (periplasm) (EC 3.1.1.4), no gene assigned.
- 1-octadecanoyl-sn-glycerol 3-phosphate + H2O => Glycerol 3-phosphate + H+ + Octadecanoate (n-C18:0) in the periplasm. Lysophospholipase L1 (2-acylglycerophosphotidate, n-C18:0) (periplasm) (EC 3.1.1.5), encoded by WP_021713790.1.
- 2 Phosphatidylglycerol (dioctadec-11-enoyl, n-C18:1) <=> Cardiolipin (tetraoctadec-11-enoyl, n-C18:1) + Glycerol in the periplasm. Cardiolipin synthase (periplasmic, n-C18:1), encoded by WP_021713105.1.
- Cardiolipin (tetraoctadec-11-enoyl, n-C18:1) + H2O => H+ + 1,2-dioctadec-11-enoyl-sn-glycerol 3-phosphate + Phosphatidylglycerol (dioctadec-11-enoyl, n-C18:1) in the periplasm. Cardiolipin hydrolase (periplasm, n-C18:1), no gene assigned.
- H2O + 1,2-dioctadec-11-enoyl-sn-glycerol 3-phosphate => 1,2-Diacyl-sn-glycerol (dioctadec-11-enoyl, n-C18:1) + Phosphate in the periplasm. Phosphatidate phosphatase (periplasmic, n-C18:1), encoded by WP_021713779.1.
- H2O + 1,2-dioctadec-11-enoyl-sn-glycerol 3-phosphate => 1-octadec-11-enoyl-sn-glycerol 3-phosphate + H+ + Octadecenoate (n-C18:1) in the periplasm. Phospholipase A2 (phosphatidate, n-C18:1) (periplasm), no gene assigned.
- 1-octadec-11-enoyl-sn-glycerol 3-phosphate + H2O => Glycerol 3-phosphate + H+ + Octadecenoate (n-C18:1) in the periplasm. Lysophospholipase L1 (2-acylglycerophosphotidate, n-C18:1) (periplasm), encoded by WP_021713790.1.
- H2O + Phosphatidylglycerophosphate (ditetradecanoyl, n-C14:0) => Phosphatidylglycerol (ditetradecanoyl, n-C14:0) + Phosphate in the periplasm. Phosphatidylglycerol phosphate phosphatase (periplasm, n-C14:0), encoded by WP_021712093.1 or WP_021713779.1.
- H2O + Phosphatidylglycerophosphate (ditetradec-7-enoyl, n-C14:1) => Phosphatidylglycerol (ditetradec-7-enoyl, n-C14:1) + Phosphate in the periplasm. Phosphatidylglycerol phosphate phosphatase (periplasm, n-C14:1), encoded by WP_021712093.1 or WP_021713779.1.
- H2O + Phosphatidylglycerophosphate (dihexadecanoyl, n-C16:0) => Phosphatidylglycerol (dihexadecanoyl, n-C16:0) + Phosphate in the periplasm. Phosphatidylglycerol phosphate phosphatase (periplasm, n-C16:0) (EC 3.1.3.27), encoded by WP_021712093.1 or WP_021713779.1.
- H2O + Phosphatidylglycerophosphate (dihexadec-9-enoyl, n-C16:1) => Phosphatidylglycerol (dihexadec-9-enoyl, n-C16:1) + Phosphate in the periplasm. Phosphatidylglycerol phosphate phosphatase (periplasm, n-C16:1) (EC 3.1.3.27), encoded by WP_021712093.1 or WP_021713779.1.
- H2O + Phosphatidylglycerophosphate (dioctadecanoyl, n-C18:0) => Phosphatidylglycerol (dioctadecanoyl, n-C18:0) + Phosphate in the periplasm. Phosphatidylglycerol phosphate phosphatase (periplasm, n-C18:0) (EC 3.1.3.27), encoded by WP_021712093.1 or WP_021713779.1.
- H2O + Phosphatidylglycerophosphate (dioctadec-11-enoyl, n-C18:1) => Phosphatidylglycerol (dioctadec-11-enoyl, n-C18:1) + Phosphate in the periplasm. Phosphatidylglycerol phosphate phosphatase (periplasm, n-C18:1) (EC 3.1.3.27), encoded by WP_021712093.1 or WP_021713779.1.
- H2O + Phosphatidylethanolamine (didodecanoyl, n-C12:0) => 1-Acyl-sn-glycero-3-phosphoethanolamine (n-C12:0) + Dodecanoate (n-C12:0) + H+ in the periplasm. Phospholipase A2 (phosphatidylethanolamine, n-C12:0) (periplasm), no gene assigned.
- 1-Acyl-sn-glycero-3-phosphoethanolamine (n-C12:0) + H2O => Dodecanoate (n-C12:0) + Sn-Glycero-3-phosphoethanolamine + H+ in the periplasm. Lysophospholipase L1 (2-acylglycerophosphoethanolamine, n-C12:0) (periplasm), encoded by WP_021713790.1.
- H2O + Phosphatidylethanolamine (ditetradecanoyl, n-C14:0) => 1-Acyl-sn-glycero-3-phosphoethanolamine (n-C14:0) + H+ + Tetradecanoate (n-C14:0) in the periplasm. Phospholipase A2 (phosphatidylethanolamine, n-C14:0) (periplasm), no gene assigned.
- 1-Acyl-sn-glycero-3-phosphoethanolamine (n-C14:0) + H2O => Sn-Glycero-3-phosphoethanolamine + H+ + Tetradecanoate (n-C14:0) in the periplasm. Lysophospholipase L1 (2-acylglycerophosphoethanolamine, n-C14:0) (periplasm), encoded by WP_021713790.1.
- H2O + Phosphatidylethanolamine (ditetradec-7-enoyl, n-C14:1) => 1-Acyl-sn-glycero-3-phosphoethanolamine (n-C14:1) + H+ + Tetradecenoate (n-C14:1) in the periplasm. Phospholipase A2 (phosphatidylethanolamine, n-C14:1) (periplasm), no gene assigned.
- 1-Acyl-sn-glycero-3-phosphoethanolamine (n-C14:1) + H2O => Sn-Glycero-3-phosphoethanolamine + H+ + Tetradecenoate (n-C14:1) in the periplasm. Lysophospholipase L1 (2-acylglycerophosphoethanolamine, n-C14:1) (periplasm), encoded by WP_021713790.1.
- H2O + Phosphatidylethanolamine (dihexadecanoyl, n-C16:0) => 1-Acyl-sn-glycero-3-phosphoethanolamine (n-C16:0) + H+ + Hexadecanoate (n-C16:0) in the periplasm. Phospholipase A2 (phosphatidylethanolamine, n-C16:0) (periplasm), no gene assigned.
- 1-Acyl-sn-glycero-3-phosphoethanolamine (n-C16:0) + H2O => Sn-Glycero-3-phosphoethanolamine + H+ + Hexadecanoate (n-C16:0) in the periplasm. Lysophospholipase L1 (2-acylglycerophosphoethanolamine, n-C16:0) (periplasm), encoded by WP_021713790.1.
- H2O + Phosphatidylethanolamine (dihexadec-9enoyl, n-C16:1) => 1-Acyl-sn-glycero-3-phosphoethanolamine (n-C16:1) + H+ + Hexadecenoate (n-C16:1) in the periplasm. Phospholipase A2 (phosphatidylethanolamine, n-C16:1) (periplasm), no gene assigned.
- 1-Acyl-sn-glycero-3-phosphoethanolamine (n-C16:1) + H2O => Sn-Glycero-3-phosphoethanolamine + H+ + Hexadecenoate (n-C16:1) in the periplasm. Lysophospholipase L1 (2-acylglycerophosphoethanolamine, n-C16:1) (periplasm), encoded by WP_021713790.1.
- H2O + Phosphatidylethanolamine (dioctadecanoyl, n-C18:0) => 1-Acyl-sn-glycero-3-phosphoethanolamine (n-C18:0) + H+ + Octadecanoate (n-C18:0) in the periplasm. Phospholipase A2 (phosphatidylethanolamine, n-C18:0) (periplasm), no gene assigned.
- 1-Acyl-sn-glycero-3-phosphoethanolamine (n-C18:0) + H2O => Sn-Glycero-3-phosphoethanolamine + H+ + Octadecanoate (n-C18:0) in the periplasm. Lysophospholipase L1 (2-acylglycerophosphoethanolamine, n-C18:0) (periplasm), encoded by WP_021713790.1.